Amyotrophic lateral sclerosis - Callithrix jacchus (white-tufted-ear marmoset) (part 1 of 2)
KEGG pathway cjc05014
Organism: Callithrix jacchus (white-tufted-ear marmoset) (Eukaryotes > Animals > Mammals > Primates)
Projected from a reference pathway through KEGG orthologs, so not all of it need apply to this organism.
Class: Human Diseases > Neurodegenerative disease

Interactions and regulation (reference wiring, genes placed by orthology):
* Key: -> activation, -| inhibition, => induced expression, =| repressed expression, --- binding, -+- dissociation, ..> indirect effect, -/- lost interaction, ... state change.
* APAF1 -> CASP9
* CASP9 -> CASP3
* 100385618 [CASP1] -> BID
* TARDBP -| ND1 group (ND1, ND2, ND3, ND4, ND4L, ND5, ND6, NDUFV1, NDUFV2, NDUFV3, NDUFA1, NDUFA2, NDUFA3, COXFA4L2, COXFA4, NDUFA5, NDUFA6, NDUFA7, NDUFA8, NDUFA9, NDUFA10, NDUFAB1, NDUFA11, NDUFA12, NDUFA13, NDUFB1, NDUFB2, NDUFB3, NDUFB4, NDUFB5, NDUFB6, NDUFB7, NDUFB8, NDUFB9, NDUFB10, NDUFB11, NDUFS1, NDUFS2, NDUFS3, NDUFS4, NDUFS5, NDUFS6, NDUFS7, NDUFS8, NDUFC1, NDUFC2, 108591917 [NDUFA1], 108592846 [NDUFA1], 108593294 [NDUFA1], 118153983 [NDUFA1], 128929002 [NDUFA1], 103787884 [NDUFA3], 108591536 [NDUFA3], 108593786 [NDUFA3], 108588244 [NDUFA4], 108591145 [NDUFA4], 108591148 [NDUFA4], 108591756 [NDUFA4], 100391205 [NDUFA5], 100405683 [NDUFA5], 100407930 [NDUFA5], 103792673 [NDUFA5], 103793463 [NDUFA5], 108593137 [NDUFB1], 100415627 [NDUFB4], 108588099 [NDUFB4], 100401813 [NDUFB5], 100387818 [NDUFB6], 100397671 [NDUFB6], 108590755 [NDUFS5], 128930923 [NDUFS6], 108590685 [NDUFS8])
* BCL2L1 -/- CYCS group (CYCS, 100406761 [CYC], 100413276 [CYC], 108588095 [CYC], 108591932 [CYC], 108591937 [CYC], 108592162 [CYC], 108593648 [CYC], 108593819 [CYC], 108593835 [CYC])
* CYCS group -> CASP9
* BAX -> CYCS group (indirect effect)
* BAD -> CYCS group (indirect effect)
* BCL2 --- SOD1
* SOD1 -> Superoxide/Hydrogen peroxide/Peroxynitrite
* SOD1 -| BCL2; TOMM40L/TOMM40; VDAC1
* SOD1 -| SDHA group (SDHA, SDHB, SDHC, SDHD, 103788262 [SDHD]); COX3 group (COX3, COX1, COX2, COX4I1, COX4I2, COX5A, COX5B, COX6A2, COX6B1, COX6B2, COX7A2, COX7A2L, COX7A1, COX7B, COX7B2, COX7C, COX8C, COX8A, 100389143 [COX4], 103795040 [COX5A], 100412478 [COX6A], 103792000 [COX6A], 108588435 [COX6A], 103789478 [COX6B], 118148503 [COX7A], 118153966 [COX7B], 108587827 [COX7C], 108590808 [COX7C], 108591742 [COX7C], 108593880 [COX7C], 128932486 [COX7C]) (indirect effect)
* Superoxide/Hydrogen peroxide/Peroxynitrite -| SLC1A2
* BCL2 -/- CYCS group
* ALS2 --- RAC1/100895294 [RAC1]
* ALS2 -/- RAB5A/100894569 [RAB5A]
* NOS2 -> Nitric oxide
* PINK1 -> PRKN
* the complex of TBK1 + TANK -> SMCR8 (phosphorylation)
* the complex of TBK1 + TANK -/- OPTN; SQSTM1
* SQSTM1 -/- MAP1LC3A/MAP1LC3C/MAP1LC3B
* OPTN -/- MAP1LC3A/MAP1LC3C/MAP1LC3B
* MTOR -| the complex of ULK1/ULK2 + ATG13 + RB1CC1 + ATG101 (phosphorylation)
* the complex of C9orf72 + WDR41 + SMCR8 -> RAB8A/RAB39B
* RAB1A -/- C9orf72
* C9orf72 -/- the complex of ULK1/ULK2 + ATG13 + RB1CC1 + ATG101
* AMBRA1 -> the complex of BECN2/BECN1 + PIK3R4 + NRBF2/100409059 [NRBF2] + PIK3C3 + ATG14 (phosphorylation)
* the complex of BECN2/BECN1 + PIK3R4 + NRBF2/100409059 [NRBF2] + PIK3C3 + ATG14 -> 1-Phosphatidyl-1D-myo-inositol 3-phosphate
* 1-Phosphatidyl-1D-myo-inositol 3-phosphate -> WIPI1/WIPI2
* ATG2A/ATG2B --- WIPI1/WIPI2
* SOD1 -| the complex of PSMA6 group (PSMA6, PSMA2, PSMA4, PSMA7, PSMA8, PSMA5, PSMA1, PSMA3, PSMB6, PSMB7, PSMB3, PSMB2, PSMB5, PSMB1, PSMB4, 108590111 [PSMA6], 100388032 [PSMA3]) + PSMC2 group (PSMC2, PSMC1, PSMC4, PSMC6, PSMC3, PSMC5, PSMD2, PSMD1, PSMD3, PSMD9, PSMD12, PSMD11, PSMD6, PSMD7, PSMD13, PSMD4, PSMD14, PSMD8, ADRM1, SEM1, 100402042 [PSMC6], 100395546 [PSMD1], 100387732 [PSMD12], 100404346 [PSMD14]) (phosphorylation)
* SOD1 -/- PPP3CA group (PPP3CA, PPP3CC, PPP3CB, PPP3R1, PPP3R2)
* SOD1 -| DERL1
* PPP3CA group -/- TARDBP
* TARDBP -| the complex of PSMA6 group + PSMC2 group (indirect effect)
* the complex of ULK1/ULK2 + ATG13 + ATG101 -> the complex of BECN2/BECN1 + PIK3R4 + NRBF2/100409059 [NRBF2] + PIK3C3 + ATG14 (phosphorylation)
* NCBP1 --- RNA
* NXF3 group (NXF3, NXF1, 100386998 [NXF], 100414986 [NXF], 103790736 [NXF]) --- RNA
* ALYREF --- RNA
* NXT1/NXT2 --- RNA
* SRSF3 group (SRSF3, SRSF7, 100414578 [SRSF3], LOC103793901) --- RNA
* the complex of PRKN + HDAC6 -> TARDBP (ubiquitination)
* TARDBP -/- RNA
* FUS -/- RNA
* ATXN2L/ATXN2 -/- RNA
* HNRNPA1 group (HNRNPA1, HNRNPA3, HNRNPA2B1, 100385748 [HNRNPA1_3], 100385762 [HNRNPA1_3], 100386652 [HNRNPA1_3], 100392244 [HNRNPA1_3], 100403489 [HNRNPA1_3], 100409067 [HNRNPA1_3], 100410389 [HNRNPA1_3], 100411573 [HNRNPA1_3], 100413454 [HNRNPA1_3], 100413569 [HNRNPA1_3], 100414716 [HNRNPA1_3], 100415175 [HNRNPA1_3], 100895835 [HNRNPA1_3], 103796241 [HNRNPA1_3], 108588388 [HNRNPA1_3], 108588454 [HNRNPA1_3], 108591245 [HNRNPA1_3], 118142886 [HNRNPA1_3], 118143590 [HNRNPA1_3], 118148454 [HNRNPA1_3], 118153440 [HNRNPA1_3], 128928150 [HNRNPA1_3], 128930023 [HNRNPA1_3], 128932351 [HNRNPA1_3], 128932643 [HNRNPA1_3], 100399278 [HNRNPA2B1]) -/- RNA
* L-Glutamate -> GRIA1 group (GRIA1, GRIA2, GRIN1, GRIN2A, GRIN2B, GRIN2C, GRIN2D)
* SOD1 -| HSPA5 (phosphorylation)
* HSPA5 -| ATF6; ERN1; EIF2AK3 (phosphorylation)
* ERN1 -> XBP1; TRAF2
* TRAF2 -> MAP3K5
* ATF6 => DDIT3/103794361 [DDIT3]
* EIF2AK3 -> EIF2S1
* EIF2S1 -> ATF4
* ATF4 => DDIT3/103794361 [DDIT3]
* CHCHD10/100387895 [CHCHD10] -/- TARDBP
* VAPB -| ATF6 (phosphorylation)
* TNF -> TNFRSF1A/TNFRSF1B
* TNFRSF1A/TNFRSF1B -> DAXX
* DAXX -> MAP3K5
* MAP3K5 -> MAP2K3; MAP2K6 (phosphorylation)
* MAP2K6 -> MAPK11 group (MAPK11, MAPK12, MAPK14, MAPK13) (phosphorylation)
* MAPK11 group phosphorylates NEFL, NEFM and NEFH
* NEFH -| KIF5A group (KIF5A, KIF5B, KIF5C, KLC4, KLC2, KLC1, KLC3)
* NEFM -| KIF5A group
* NEFL -| KIF5A group
* MAP2K3 -> MAPK11 group (phosphorylation)
* NOS1 -> Nitric oxide
* NRG1 group (NRG1, NRG2, NRG3, NRG4) -/- ERBB4
* Copper -> SOD1
* SOD1 -> Hydrogen peroxide
* GPX2 group (GPX2, GPX1, GPX3, GPX5, GPX8, GPX6, GPX7) -> H2O
* CAT -> H2O
* SOD1 -> Hydroxyl radical
* Hydroxyl radical -| NEFL; NEFM; NEFH
* SOD1 -| NEFL
* PRPH --- NEFL; NEFM; NEFH
* SOD1 -| the complex of DCTN1 group (DCTN1, DCTN2, DCTN3, DCTN4, DCTN5, DCTN6, ACTR1A, ACTR1B, ACTR10) + DNAH10 group (DNAH10, DNAH1, DNAH2, DNAH9, DNAH3, DNAH8, DNAH11, DNAH5, DNAH6, DNAH17, DNAH12, DNAH7, DNALI1, DNAI1, DNAI2, DNAL1, DNAL4)

Genes:
* SDHA (100400483): succinate dehydrogenase [ubiquinone] flavoprotein subunit, mitochondrial [K00234; EC 1.3.5.1]
* SDHB (100403702): succinate dehydrogenase [ubiquinone] iron-sulfur subunit, mitochondrial [K00235; EC 1.3.5.1]
* SDHC (100386976): succinate dehydrogenase cytochrome b560 subunit, mitochondrial [K00236]
* SDHD (100413949): succinate dehydrogenase [ubiquinone] cytochrome b small subunit, mitochondrial isoform X1 [K00237]
* 103788262: succinate dehydrogenase (ubiquinone) membrane anchor subunit [K00237]
* UQCRFS1 (100395443): cytochrome b-c1 complex subunit Rieske, mitochondrial [K00411; EC 7.1.1.8]
* CYTB (22203912): cytochrome b [K00412]
* CYC1 (100404483): cytochrome c1, heme protein, mitochondrial [K00413]
* UQCRC1 (100413740): cytochrome b-c1 complex subunit 1, mitochondrial isoform X2 [K00414]
* UQCRC2 (100389097): cytochrome b-c1 complex subunit 2, mitochondrial isoform X3 [K00415]
* UQCRH (100406481): ubiquinol-cytochrome c reductase subunit 6 [K00416]
* UQCRB (100411008): ubiquinol-cytochrome c reductase subunit 7 [K00417]
* UQCRQ (100405068): cytochrome b-c1 complex subunit 8 [K00418]
* 100407794: ubiquinol-cytochrome c reductase subunit 9 [K00419]
* UQCR10 (100413619): cytochrome b-c1 complex subunit 9 [K00419]
* 118143847: ubiquinol-cytochrome c reductase subunit 9 [K00419]
* UQCR11 (118151171): ubiquinol-cytochrome c reductase subunit 10 [K00420]
* GPX2 (100388368): glutathione peroxidase 2 [K00432; EC 1.11.1.9]
* GPX1 (100392863): glutathione peroxidase 1 isoform X1 [K00432; EC 1.11.1.9]
* GPX3 (100395166): glutathione peroxidase 3 [K00432; EC 1.11.1.9]
* GPX5 (100397964): epididymal secretory glutathione peroxidase [K00432; EC 1.11.1.9]
* GPX8 (100406786): probable glutathione peroxidase 8 isoform X1 [K00432; EC 1.11.1.9]
* GPX6 (100408129): glutathione peroxidase 6 isoform X2 [K00432; EC 1.11.1.9]
* GPX7 (100409268): glutathione peroxidase 7 isoform X1 [K00432; EC 1.11.1.9]
* PIK3C3 (100414570): phosphatidylinositol 3-kinase catalytic subunit type 3 isoform X1 [K00914; EC 2.7.1.137]
* 100385618: caspase-1 isoform X1 [K01370; EC 3.4.22.36]
* APAF1 (100403825): apoptotic protease-activating factor 1 isoform X1 [K02084]
* ATP8 (22203904): ATP synthase F0 subunit 8 [K02125]
* ATP6 (22203905): ATP synthase F0 subunit 6 [K02126]
* ATP5PB (100392086): ATP synthase F(0) complex subunit B1, mitochondrial [K02127]
* 100388191: F-type H+-transporting ATPase subunit c [K02128]
* 100396282: F-type H+-transporting ATPase subunit c [K02128]
* ATP5MC1 (100396895): ATP synthase F(0) complex subunit C1, mitochondrial isoform X1 [K02128]
* 100407737: F-type H+-transporting ATPase subunit c [K02128]
* 100412417: F-type H+-transporting ATPase subunit c [K02128]
* ATP5MC3 (100412960): ATP synthase F(0) complex subunit C3, mitochondrial [K02128]
* 103792298: F-type H+-transporting ATPase subunit c [K02128]
* ATP5MC2 (118144241): ATP synthase F(0) complex subunit C2, mitochondrial [K02128]
* ATP5PF (100411036): ATP synthase-coupling factor 6, mitochondrial isoform X2 [K02131]
* 100894898: F-type H+-transporting ATPase subunit 6 [K02131]
* ATP5F1A (100395383): ATP synthase subunit alpha, mitochondrial [K02132]
* 118148334: F-type H+-transporting ATPase subunit alpha [K02132]
* ATP5F1B (100394984): ATP synthase subunit beta, mitochondrial [K02133; EC 7.1.2.2]
* LOC100401662 (100401662): ATP synthase subunit beta, mitochondrial [K02133; EC 7.1.2.2]
* ATP5F1D (100391539): ATP synthase subunit delta, mitochondrial [K02134]
* ATP5F1E (100409961): ATP synthase subunit epsilon, mitochondrial [K02135]
* ATP5F1C (100388706): ATP synthase subunit gamma, mitochondrial isoform X1 [K02136]
* 108588397: F-type H+-transporting ATPase subunit gamma [K02136]
* ATP5PO (103789634): ATP synthase subunit O, mitochondrial isoform X1 [K02137]
* 100390177: F-type H+-transporting ATPase subunit d [K02138]
* ATP5PD (100391094): ATP synthase subunit d, mitochondrial isoform X2 [K02138]
* 100407961: F-type H+-transporting ATPase subunit d [K02138]
* 118145167: F-type H+-transporting ATPase subunit d [K02138]
* LOC118150906 (118150906): F-type H+-transporting ATPase subunit d [K02138]
* LOC128928020 (128928020): F-type H+-transporting ATPase subunit d [K02138]
* LOC128930775 (128930775): F-type H+-transporting ATPase subunit d [K02138]
* 128930791: F-type H+-transporting ATPase subunit d [K02138]
* 128930903: F-type H+-transporting ATPase subunit d [K02138]
* BAD (100412880): bcl2-associated agonist of cell death isoform X2 [K02158]
* BAX (100391322): apoptosis regulator BAX isoform X1 [K02159]
* BCL2 (100408947): apoptosis regulator Bcl-2 [K02161]
* CASP3 (100387570): caspase-3 isoform X2 [K02187; EC 3.4.22.56]
* COX1 (22203902): cytochrome c oxidase subunit I [K02256; EC 7.1.1.9]
* COX2 (22203903): cytochrome c oxidase subunit II [K02261]
* COX3 (22203906): cytochrome c oxidase subunit III [K02262]
* 100389143: cytochrome c oxidase subunit 4 [K02263]
* COX4I1 (100404859): cytochrome c oxidase subunit 4 [K02263]
* COX4I2 (100407179): cytochrome c oxidase subunit 4 isoform 2, mitochondrial [K02263]
* COX5A (100401281): cytochrome c oxidase subunit 5a [K02264]
* 103795040: cytochrome c oxidase subunit 5a [K02264]
* COX5B (100412088): cytochrome c oxidase subunit 5b [K02265]
* COX6A2 (100393757): cytochrome c oxidase subunit 6A2, mitochondrial [K02266]
* 100412478: cytochrome c oxidase subunit 6a [K02266]
* 103792000: cytochrome c oxidase subunit 6a [K02266]
* 108588435: cytochrome c oxidase subunit 6a [K02266]
* COX6B1 (100390127): cytochrome c oxidase subunit 6b [K02267]
* COX6B2 (100390131): cytochrome c oxidase subunit 6B2 isoform X1 [K02267]
* 103789478: cytochrome c oxidase subunit 6b [K02267]
* COX7A2 (100389034): cytochrome c oxidase subunit 7a [K02270]
* COX7A2L (100409675): cytochrome c oxidase subunit 7a [K02270]
* COX7A1 (100412233): cytochrome c oxidase subunit 7a [K02270]
* 118148503: cytochrome c oxidase subunit 7a [K02270]
* COX7B (100390732): cytochrome c oxidase subunit 7b [K02271]
* COX7B2 (100414729): cytochrome c oxidase subunit 7B2, mitochondrial [K02271]
* 118153966: cytochrome c oxidase subunit 7b [K02271]
* COX7C (100415550): cytochrome c oxidase subunit 7c [K02272]
* 108587827: cytochrome c oxidase subunit 7c [K02272]
* 108590808: cytochrome c oxidase subunit 7c [K02272]
* 108591742: cytochrome c oxidase subunit 7c [K02272]
* 108593880: cytochrome c oxidase subunit 7c [K02272]
* 128932486: cytochrome c oxidase subunit 7c [K02272]
* COX8C (100385011): cytochrome c oxidase subunit 8C, mitochondrial [K02273]
* COX8A (100408082): cytochrome c oxidase subunit 8A, mitochondrial [K02273]
* DAXX (100401218): death domain-associated protein 6 [K02308]
* PSMA1 (100392716): proteasome subunit alpha type-1 [K02725; EC 3.4.25.1]
* PSMA2 (100402373): proteasome subunit alpha type-2 [K02726; EC 3.4.25.1]
* 100388032: proteasome subunit alpha type-3-like [K02727; EC 3.4.25.1]
* PSMA3 (100398028): proteasome subunit alpha type-3 isoform X1 [K02727; EC 3.4.25.1]
* PSMA4 (100386493): proteasome subunit alpha type-4 isoform X1 [K02728; EC 3.4.25.1]
* PSMA5 (100403566): proteasome subunit alpha type-5 isoform X1 [K02729; EC 3.4.25.1]
* PSMA6 (100895630): proteasome subunit alpha type-6 isoform X2 [K02730; EC 3.4.25.1]
* 108590111: proteasome subunit alpha type-6-like [K02730; EC 3.4.25.1]
* PSMA7 (100391324): proteasome subunit alpha type-7 [K02731; EC 3.4.25.1]
* PSMA8 (100406765): proteasome subunit alpha-type 8 [K02731; EC 3.4.25.1]
* PSMB1 (100404747): proteasome subunit beta type-1 [K02732; EC 3.4.25.1]
* PSMB2 (100385354): proteasome subunit beta type-2 [K02734; EC 3.4.25.1]
* PSMB3 (100402585): proteasome subunit beta type-3 [K02735; EC 3.4.25.1]
* PSMB4 (100388778): proteasome subunit beta type-4 [K02736; EC 3.4.25.1]
* PSMB5 (100394411): proteasome subunit beta type-5 isoform X1 [K02737; EC 3.4.25.1]
* PSMB6 (100390863): proteasome subunit beta type-6 isoform X1 [K02738; EC 3.4.25.1]
* PSMB7 (100386238): proteasome subunit beta type-7 [K02739; EC 3.4.25.1]
* PSMD2 (100399255): 26S proteasome non-ATPase regulatory subunit 2 [K03028]
* PSMD4 (100896765): 26S proteasome non-ATPase regulatory subunit 4 isoform X5 [K03029]
* PSMD14 (100394741): 26S proteasome non-ATPase regulatory subunit 14 isoform X1 [K03030]
* 100404346: 26S proteasome non-ATPase regulatory subunit 14-like [K03030]
* PSMD8 (100388798): 26S proteasome non-ATPase regulatory subunit 8 isoform X1 [K03031]
* PSMD1 (100394142): 26S proteasome non-ATPase regulatory subunit 1 isoform X1 [K03032]
* 100395546: 26S proteasome regulatory subunit N2 [K03032]
* PSMD3 (100412477): 26S proteasome non-ATPase regulatory subunit 3 [K03033]
* 100387732: 26S proteasome regulatory subunit N5 [K03035]
* PSMD12 (100403059): 26S proteasome non-ATPase regulatory subunit 12 isoform X1 [K03035]
* PSMD11 (100386531): 26S proteasome non-ATPase regulatory subunit 11 [K03036]
* PSMD6 (100414464): 26S proteasome non-ATPase regulatory subunit 6 [K03037]
* PSMD7 (100406192): 26S proteasome non-ATPase regulatory subunit 7 [K03038]
* PSMD13 (100415274): 26S proteasome non-ATPase regulatory subunit 13 isoform X1 [K03039]
* PSMC2 (100400663): 26S proteasome regulatory subunit 7 [K03061]
* PSMC1 (100389462): 26S proteasome regulatory subunit 4 [K03062]
* PSMC4 (100387347): LOW QUALITY PROTEIN: 26S proteasome regulatory subunit 6B [K03063]
* PSMC6 (100395251): 26S proteasome regulatory subunit 10B isoform X1 [K03064]
* 100402042: 26S proteasome regulatory subunit T4 [K03064]
* PSMC3 (100391982): 26S proteasome regulatory subunit 6A isoform X1 [K03065]
* PSMC5 (100392176): 26S proteasome regulatory subunit 8 isoform X1 [K03066]
* TNF (100397484): tumor necrosis factor [K03156]
* TNFRSF1A (100397418): tumor necrosis factor receptor superfamily member 1A isoform X1 [K03158]
* TRAF2 (100404226): TNF receptor-associated factor 2 [K03173; EC 2.3.2.27]
* EIF2S1 (100399114): eukaryotic translation initiation factor 2 subunit 1 [K03237]
* CAT (100388372): catalase [K03781; EC 1.11.1.6]
* ND1 (22203913): NADH dehydrogenase subunit 1 [K03878; EC 7.1.1.2]
* ND2 (22203901): NADH dehydrogenase subunit 2 [K03879; EC 7.1.1.2]
* ND3 (22203907): NADH dehydrogenase subunit 3 [K03880; EC 7.1.1.2]
* ND4 (22203909): NADH dehydrogenase subunit 4 [K03881; EC 7.1.1.2]
* ND4L (22203908): NADH dehydrogenase subunit 4L [K03882; EC 7.1.1.2]
* ND5 (22203910): NADH dehydrogenase subunit 5 [K03883; EC 7.1.1.2]
* ND6 (22203911): NADH dehydrogenase subunit 6 [K03884; EC 7.1.1.2]
* NDUFS1 (100413081): NADH-ubiquinone oxidoreductase 75 kDa subunit, mitochondrial isoform X2 [K03934; EC 7.1.1.2]
* NDUFS2 (100415319): NADH dehydrogenase [ubiquinone] iron-sulfur protein 2, mitochondrial [K03935; EC 7.1.1.2]
* NDUFS3 (100393702): NADH dehydrogenase [ubiquinone] iron-sulfur protein 3, mitochondrial isoform X1 [K03936; EC 7.1.1.2]
* NDUFS4 (100412322): NADH dehydrogenase [ubiquinone] iron-sulfur protein 4, mitochondrial isoform X1 [K03937]
* NDUFS5 (100398013): NADH dehydrogenase [ubiquinone] iron-sulfur protein 5 [K03938]
* 108590755: NADH dehydrogenase (ubiquinone) Fe-S protein 5 [K03938]
* NDUFS6 (100894557): NADH dehydrogenase [ubiquinone] iron-sulfur protein 6, mitochondrial [K03939]
* 128930923: NADH dehydrogenase (ubiquinone) Fe-S protein 6 [K03939]
* NDUFS7 (100397239): NADH dehydrogenase [ubiquinone] iron-sulfur protein 7, mitochondrial [K03940; EC 7.1.1.2]
* NDUFS8 (100400083): NADH dehydrogenase [ubiquinone] iron-sulfur protein 8, mitochondrial isoform X1 [K03941; EC 7.1.1.2]
* 108590685: uncharacterized protein LOC108590685 [K03941; EC 7.1.1.2]
* NDUFV1 (100409776): NADH dehydrogenase [ubiquinone] flavoprotein 1, mitochondrial [K03942; EC 7.1.1.2]
* NDUFV2 (100392484): NADH dehydrogenase [ubiquinone] flavoprotein 2, mitochondrial [K03943; EC 7.1.1.2]
* NDUFV3 (100413893): NADH dehydrogenase [ubiquinone] flavoprotein 3, mitochondrial isoform X1 [K03944]
* NDUFA1 (100389053): NADH dehydrogenase [ubiquinone] 1 alpha subcomplex subunit 1 [K03945]
* 108591917: NADH dehydrogenase (ubiquinone) 1 alpha subcomplex subunit 1 [K03945]
* 108592846: NADH dehydrogenase (ubiquinone) 1 alpha subcomplex subunit 1 [K03945]
* 108593294: NADH dehydrogenase (ubiquinone) 1 alpha subcomplex subunit 1 [K03945]
* 118153983: NADH dehydrogenase (ubiquinone) 1 alpha subcomplex subunit 1 [K03945]
* 128929002: NADH dehydrogenase (ubiquinone) 1 alpha subcomplex subunit 1 [K03945]
* NDUFA2 (100395996): NADH dehydrogenase [ubiquinone] 1 alpha subcomplex subunit 2 isoform X2 [K03946]
* NDUFA3 (100399555): NADH dehydrogenase [ubiquinone] 1 alpha subcomplex subunit 3 isoform X2 [K03947]
* 103787884: NADH dehydrogenase (ubiquinone) 1 alpha subcomplex subunit 3 [K03947]
* 108591536: NADH dehydrogenase (ubiquinone) 1 alpha subcomplex subunit 3 [K03947]
* 108593786: NADH dehydrogenase (ubiquinone) 1 alpha subcomplex subunit 3 [K03947]
* COXFA4L2 (100399333): NADH dehydrogenase [ubiquinone] 1 alpha subcomplex subunit 4-like 2 isoform X2 [K03948]
* COXFA4 (100401020): cytochrome c oxidase subunit NDUFA4 [K03948]
* 108588244: NADH dehydrogenase (ubiquinone) 1 alpha subcomplex subunit 4 [K03948]
* 108591145: NADH dehydrogenase (ubiquinone) 1 alpha subcomplex subunit 4 [K03948]
* 108591148: NADH dehydrogenase (ubiquinone) 1 alpha subcomplex subunit 4 [K03948]
* 108591756: NADH dehydrogenase (ubiquinone) 1 alpha subcomplex subunit 4 [K03948]
* 100391205: NADH dehydrogenase (ubiquinone) 1 alpha subcomplex subunit 5 [K03949]
* 100405683: NADH dehydrogenase (ubiquinone) 1 alpha subcomplex subunit 5 [K03949]
* 100407930: NADH dehydrogenase (ubiquinone) 1 alpha subcomplex subunit 5 [K03949]
* NDUFA5 (100412505): NADH dehydrogenase [ubiquinone] 1 alpha subcomplex subunit 5 [K03949]
* 103792673: NADH dehydrogenase (ubiquinone) 1 alpha subcomplex subunit 5 [K03949]
* 103793463: NADH dehydrogenase (ubiquinone) 1 alpha subcomplex subunit 5 [K03949]
* NDUFA6 (100386544): NADH dehydrogenase [ubiquinone] 1 alpha subcomplex subunit 6 [K03950]
* NDUFA7 (100387095): NADH dehydrogenase [ubiquinone] 1 alpha subcomplex subunit 7 [K03951]
* NDUFA8 (100392002): NADH dehydrogenase [ubiquinone] 1 alpha subcomplex subunit 8 [K03952]
* NDUFA9 (100894474): NADH dehydrogenase [ubiquinone] 1 alpha subcomplex subunit 9, mitochondrial [K03953]
* NDUFA10 (118142891): NADH dehydrogenase [ubiquinone] 1 alpha subcomplex subunit 10, mitochondrial isoform X1 [K03954]
* NDUFAB1 (100407958): acyl carrier protein, mitochondrial [K03955]
* NDUFA11 (100397974): NADH dehydrogenase [ubiquinone] 1 alpha subcomplex subunit 11 [K03956]
* NDUFB1 (100414432): NADH dehydrogenase [ubiquinone] 1 beta subcomplex subunit 1 [K03957]
* 108593137: NADH dehydrogenase (ubiquinone) 1 beta subcomplex subunit 1 [K03957]
* NDUFB2 (100403449): NADH dehydrogenase [ubiquinone] 1 beta subcomplex subunit 2, mitochondrial [K03958]
